Organism: Globisporangium ultimum DAOM BR144. Proteins placed by automatic annotation (unreviewed entries).

Sub-pathway: (S)-dihydroorotate from bicarbonate
Step 2 of 3: aspartate carbamoyltransferase (EC 2.1.3.2). Genes: PYU1_G014015 (K3X9Z5)
  carbamoyl phosphate + L-aspartate = N-carbamoyl-L-aspartate + phosphate + H(+) [RHEA:20013]
Step 3 of 3: dihydroorotase (EC 3.5.2.3). Genes: PYU1_G003779 (K3WFP8)
  (S)-dihydroorotate + H2O = N-carbamoyl-L-aspartate + H(+) [RHEA:24296]

Sub-pathway: orotate from (S)-dihydroorotate (quinone route)
Step 1 of 1: dihydroorotate dehydrogenase (quinone) (EC 1.3.5.2). Genes: PYU1_G005800 (K3WLG9)
  (S)-dihydroorotate + a quinone = orotate + a quinol [RHEA:30187]

Sub-pathway: UMP from orotate
Step 2 of 2: orotidine-5'-phosphate decarboxylase (EC 4.1.1.23). Genes: PYU1_G013093 (K3X7C1)
  orotidine 5'-phosphate + H(+) = UMP + CO2 [RHEA:11596]

Pathway: UMP biosynthesis via de novo pathway (pyrimidine metabolism) in Globisporangium ultimum DAOM BR144.
